Gluconeogenesis in Paenibacillus wynnii

Class: Carbohydrate biosynthesis. Proteins placed by automatic annotation (unreviewed entries).

Member: glucose-6-phosphate isomerase (EC 5.3.1.9). Genes: pgi (PWYN_06370, A0A098MBU2)
  alpha-D-glucose 6-phosphate = beta-D-fructose 6-phosphate [RHEA:11816]
Member: triose-phosphate isomerase (EC 5.3.1.1). Genes: tpiA (PWYN_11135, A0A098MBA0)
  D-glyceraldehyde 3-phosphate = dihydroxyacetone phosphate [RHEA:18585]
Member: L-serine ammonia-lyase (EC 4.3.1.17). Genes: PWYN_20575 (A0A098M4S7), PWYN_09885 (A0A098MC36)
  L-serine = pyruvate + NH4(+) [RHEA:19169]
